# Glyma.12G184700 targets

Organism: Glycine max
Source: PlantRegMap
Method: promoter scan with the factor's binding motif, no further support

Genes with the motif in their promoter (481):
Glyma.20G237400, Glyma.07G208600, Glyma.05G215600, Glyma.08G156800, Glyma.14G067300, Glyma.18G064300, Glyma.20G171600, Glyma.05G200900, Glyma.02G263800, Glyma.15G207900, Glyma.17G045700, Glyma.10G276100, Glyma.19G101300, Glyma.18G184200, Glyma.01G132100, Glyma.13G044800, Glyma.03G013800, Glyma.11G208300, Glyma.15G020200, Glyma.16G100800, Glyma.20G240200, Glyma.16G100300, Glyma.03G038900, Glyma.19G023700, Glyma.01G102800,
Glyma.03G030100, Glyma.10G278300, Glyma.10G296100, Glyma.15G132800, Glyma.19G157100, Glyma.14G054400, Glyma.05G014800, Glyma.16G175200, Glyma.17G041100, Glyma.13G132000, Glyma.09G211400, Glyma.02G210300, Glyma.04G178600, Glyma.08G089100, Glyma.08G051900, Glyma.20G175200, Glyma.16G184700, Glyma.16G106400, Glyma.06G325600, Glyma.01G025700, Glyma.18G146800, Glyma.17G007600, Glyma.14G030300, Glyma.16G163600, Glyma.02G103300,
Glyma.08G056400, Glyma.08G237400, Glyma.02G303000, Glyma.04G117400, Glyma.06G040200, Glyma.02G103200, Glyma.03G248600, Glyma.19G129500, Glyma.13G273900, Glyma.14G037700, Glyma.08G341100, Glyma.07G248600, Glyma.04G035400, Glyma.04G071800, Glyma.16G040100, Glyma.20G039600, Glyma.09G213600, Glyma.16G221600, Glyma.14G154800, Glyma.02G036800, Glyma.06G241700, Glyma.01G023900, Glyma.06G183700, Glyma.09G197000, Glyma.08G055600,
Glyma.01G068800, Glyma.14G223700, Glyma.19G084400, Glyma.13G284800, Glyma.18G178800, Glyma.05G124900, Glyma.13G349200, Glyma.05G098000, Glyma.08G294100, Glyma.13G146000, Glyma.20G135400, Glyma.03G226200, Glyma.01G101000, Glyma.07G139600, Glyma.12G167900, Glyma.11G154900, Glyma.17G119000, Glyma.11G166000, Glyma.19G254800, Glyma.16G054200, Glyma.01G087000, Glyma.09G218900, Glyma.10G136700, Glyma.06G248700, Glyma.16G182700,
Glyma.15G233600, Glyma.08G296800, Glyma.10G234100, Glyma.14G006700, Glyma.11G104700, Glyma.03G189900, Glyma.10G297300, Glyma.20G044600, Glyma.01G131500, Glyma.05G111100, Glyma.17G042100, Glyma.11G046300, Glyma.09G202700, Glyma.11G169100, Glyma.13G092400, Glyma.15G196100, Glyma.17G109300, Glyma.03G082900, Glyma.05G159400, Glyma.16G195300, Glyma.12G229400, Glyma.02G210500, Glyma.16G173400, Glyma.17G231000, Glyma.06G145000,
Glyma.16G193700, Glyma.08G240600, Glyma.16G035100, Glyma.19G081500, Glyma.19G100000, Glyma.03G169700, Glyma.20G014300, Glyma.08G017600, Glyma.11G132800, Glyma.17G031200, Glyma.02G270800, Glyma.12G185900, Glyma.20G166800, Glyma.04G030900, Glyma.16G191800, Glyma.05G067600, Glyma.19G197900, Glyma.02G256400, Glyma.12G033800, Glyma.13G276500, Glyma.14G135700, Glyma.06G007300, Glyma.16G201400, Glyma.03G213400, Glyma.06G215500,
Glyma.09G009900, Glyma.03G010900, Glyma.07G158500, Glyma.03G005400, Glyma.19G118600, Glyma.11G094100, Glyma.12G004100, Glyma.09G267000, Glyma.12G162000, Glyma.13G183400, Glyma.02G251500, Glyma.19G011300, Glyma.14G042500, Glyma.06G295800, Glyma.06G096000, Glyma.07G101800, Glyma.17G034500, Glyma.05G028800, Glyma.07G122600, Glyma.07G243200, Glyma.10G076900, Glyma.03G198900, Glyma.04G112200, Glyma.09G090000, Glyma.06G223200,
Glyma.02G076700, Glyma.07G214600, Glyma.07G174800, Glyma.01G179700, Glyma.08G149400, Glyma.14G123000, Glyma.07G161300, Glyma.07G082300, Glyma.16G112500, Glyma.06G182000, Glyma.06G136400, Glyma.16G175600, Glyma.01G091500, Glyma.03G134900, Glyma.08G195000, Glyma.08G175100, Glyma.08G240300, Glyma.06G037700, Glyma.08G039200, Glyma.01G180800, Glyma.08G285400, Glyma.12G041600, Glyma.03G197800, Glyma.08G344300, Glyma.04G193500,
Glyma.07G025100, Glyma.02G043700, Glyma.16G062700, Glyma.11G117400, Glyma.18G159300, Glyma.05G044100, Glyma.20G151400, Glyma.16G192300, Glyma.07G233800, Glyma.06G027800, Glyma.07G030700, Glyma.05G023100, Glyma.10G261300, Glyma.10G244200, Glyma.15G196800, Glyma.05G121500, Glyma.06G060700, Glyma.20G222600, Glyma.05G236800, Glyma.18G023200, Glyma.04G001500, Glyma.11G035400, Glyma.05G202200, Glyma.18G255200, Glyma.20G001400,
Glyma.18G167600, Glyma.16G040300, Glyma.08G298500, Glyma.07G190700, Glyma.08G306300, Glyma.11G152300, Glyma.U040900, Glyma.06G305000, Glyma.05G240500, Glyma.09G062000, Glyma.04G124800, Glyma.02G249100, Glyma.U007500, Glyma.04G130200, Glyma.05G118300, Glyma.01G194900, Glyma.05G056400, Glyma.07G267400, Glyma.06G093700, Glyma.16G016300, Glyma.14G141100, Glyma.07G140400, Glyma.09G150000, Glyma.15G230000, Glyma.16G175300,
Glyma.12G124800, Glyma.13G037800, Glyma.18G060100, Glyma.03G222000, Glyma.16G156400, Glyma.08G120300, Glyma.16G222300, Glyma.17G143700, Glyma.02G179200, Glyma.09G246800, Glyma.05G002000, Glyma.06G202200, Glyma.16G184000, Glyma.09G121100, Glyma.11G246200, Glyma.15G041000, Glyma.01G197500, Glyma.13G326800, Glyma.08G266700, Glyma.15G264600, Glyma.01G232800, Glyma.16G004400, Glyma.07G121700, Glyma.02G238900, Glyma.17G115900,
Glyma.13G250200, Glyma.03G089000, Glyma.07G212700, Glyma.06G085000, Glyma.06G120000, Glyma.14G054900, Glyma.08G213600, Glyma.13G146800, Glyma.05G220500, Glyma.19G210200, Glyma.19G262100, Glyma.18G070500, Glyma.07G243800, Glyma.01G057100, Glyma.15G095600, Glyma.09G108000, Glyma.05G115800, Glyma.03G176600, Glyma.03G061300, Glyma.07G084800, Glyma.09G107200, Glyma.19G234100, Glyma.10G193100, Glyma.10G084200, Glyma.06G066700,
Glyma.13G238700, Glyma.11G208900, Glyma.17G246200, Glyma.02G125400, Glyma.11G123100, Glyma.04G248700, Glyma.05G050900, Glyma.18G269700, Glyma.12G169600, Glyma.17G231800, Glyma.06G069000, Glyma.14G077100, Glyma.16G188000, Glyma.17G087200, Glyma.10G162400, Glyma.03G142700, Glyma.14G120700, Glyma.18G017200, Glyma.14G113500, Glyma.13G270400, Glyma.20G158400, Glyma.18G099000, Glyma.12G199400, Glyma.15G250200, Glyma.04G007300,
Glyma.15G009600, Glyma.07G267900, Glyma.10G092700, Glyma.08G147700, Glyma.08G137300, Glyma.03G257100, Glyma.20G026900, Glyma.10G159000, Glyma.06G321500, Glyma.18G262100, Glyma.08G188500, Glyma.10G217200, Glyma.17G123300, Glyma.12G091500, Glyma.05G010500, Glyma.08G179600, Glyma.08G250500, Glyma.12G231400, Glyma.14G041800, Glyma.20G250100, Glyma.01G058300, Glyma.11G147300, Glyma.18G191300, Glyma.02G009800, Glyma.02G289300,
Glyma.09G019500, Glyma.04G198500, Glyma.16G202200, Glyma.19G019000, Glyma.10G166600, Glyma.02G110900, Glyma.02G292800, Glyma.18G250800, Glyma.18G257500, Glyma.16G125300, Glyma.18G111800, Glyma.12G122100, Glyma.01G217800, Glyma.17G078900, Glyma.02G115400, Glyma.09G065300, Glyma.09G256900, Glyma.06G203100, Glyma.06G167700, Glyma.04G137400, Glyma.02G146000, Glyma.04G044000, Glyma.10G216500, Glyma.15G074200, Glyma.13G232000,
Glyma.18G157000, Glyma.08G297300, Glyma.03G065900, Glyma.16G100700, Glyma.19G148600, Glyma.19G177400, Glyma.11G196000, Glyma.12G199500, Glyma.04G083500, Glyma.08G120000, Glyma.19G070700, Glyma.09G027000, Glyma.05G036700, Glyma.15G162200, Glyma.16G051200, Glyma.08G190300, Glyma.10G002000, Glyma.03G114500, Glyma.08G339200, Glyma.04G197900, Glyma.07G181500, Glyma.17G015100, Glyma.14G207600, Glyma.18G211600, Glyma.12G090100,
Glyma.16G185100, Glyma.12G025900, Glyma.07G061100, Glyma.20G049700, Glyma.03G171600, Glyma.20G057500, Glyma.19G137500, Glyma.08G058600, Glyma.06G317100, Glyma.06G322400, Glyma.10G111100, Glyma.06G113100, Glyma.09G128700, Glyma.07G242800, Glyma.02G065900, Glyma.08G080200, Glyma.10G068500, Glyma.03G201400, Glyma.10G256200, Glyma.01G013700, Glyma.09G060700, Glyma.13G297300, Glyma.11G212200, Glyma.13G070000, Glyma.03G103000,
Glyma.02G125600, Glyma.19G241500, Glyma.08G140900, Glyma.06G287800, Glyma.08G052200, Glyma.06G011000, Glyma.08G297000, Glyma.11G057300, Glyma.10G255800, Glyma.14G026200, Glyma.11G023500, Glyma.10G225100, Glyma.05G231800, Glyma.08G195100, Glyma.15G041100, Glyma.19G126500, Glyma.09G006500, Glyma.02G113000, Glyma.06G205900, Glyma.14G071600, Glyma.14G150400, Glyma.12G199900, Glyma.12G184900, Glyma.13G313400, Glyma.06G116200,
Glyma.03G159000, Glyma.07G143300, Glyma.20G139100, Glyma.14G065300, Glyma.12G087700, Glyma.12G079200, Glyma.19G102200, Glyma.07G139700, Glyma.13G316400, Glyma.04G008700, Glyma.15G020000, Glyma.16G190200, Glyma.11G195900, Glyma.11G015100, Glyma.07G141200, Glyma.20G032400, Glyma.19G185400, Glyma.07G093500, Glyma.07G214100, Glyma.17G187200, Glyma.15G072500, Glyma.04G000700, Glyma.14G010700, Glyma.16G129200, Glyma.14G147400,
Glyma.02G202500, Glyma.10G215600, Glyma.03G251400, Glyma.10G093000, Glyma.11G155600, Glyma.10G202000
